Carbohydrate metabolism > oligosaccharide metabolism > stachyose synthase
Ananas comosus, MapMan bin assignment (PLAZA 5.0)

Identifier: 3.4.3
Parent bin: Carbohydrate metabolism > oligosaccharide metabolism

Genes assigned to this bin (2):
- Aco001764
- LOC109719199 (stachyose synthase-like)
